MapMan bin: Protein modification > acetylation > N-terminal acetylase (NAA60)
Species: Solanum tuberosum
Database: MapMan bin assignment (PLAZA 5.0)
Identifier: 18.2.7
Parent bin: Protein modification > acetylation

Genes assigned to this bin (1):
- LOC102584730 (histone acetyltransferase MCC1)
